# Cationic antimicrobial peptide (CAMP) resistance - Brevibacterium flavum
KEGG pathway bfv01503
Organism: Brevibacterium flavum (Prokaryotes > Bacteria > Actinomycetota > Corynebacterium)
The steps and any description are KEGG's general ones. This genome's genes are matched to them by orthology.
Class: Human Diseases > Drug resistance: antimicrobial

Genes
  C628_15575: N-acetymuramyl-L-alanine amidase [K01448; EC 3.5.1.28]
  C628_00250: peptidyl-prolyl cis-trans isomerase (rotamase) [K03767; EC 5.2.1.8]
